# SapurV1A.0164s0380 targets

Organism: Salix purpurea
Source: PlantRegMap
Method: promoter motif matches that lie in conserved elements or pass the FunTFBS conservation filter

Targets with a functional binding site (FunTFBS) (20):
SapurV1A.2474s0010, SapurV1A.1821s0020, SapurV1A.0423s0040, SapurV1A.0517s0200, SapurV1A.3369s0020, SapurV1A.0315s0080, SapurV1A.0517s0210, SapurV1A.0806s0130, SapurV1A.0010s0270, SapurV1A.0681s0120, SapurV1A.0129s0050, SapurV1A.0203s0010, SapurV1A.0123s0420, SapurV1A.0775s0190, SapurV1A.0978s0120, SapurV1A.1114s0110, SapurV1A.0414s0050, SapurV1A.2616s0010, SapurV1A.0862s0080, SapurV1A.0061s0290

Targets with a motif in a conserved element (84):
SapurV1A.0340s0150, SapurV1A.0289s0410, SapurV1A.0012s1050, SapurV1A.0010s0790, SapurV1A.0184s0200, SapurV1A.0214s0340, SapurV1A.3446s0010, SapurV1A.0894s0190, SapurV1A.0359s0370, SapurV1A.0093s0460, SapurV1A.0357s0070, SapurV1A.0070s0120, SapurV1A.0901s0060, SapurV1A.0231s0250, SapurV1A.0924s0030, SapurV1A.0172s0300, SapurV1A.0403s0120, SapurV1A.1307s0010, SapurV1A.0332s0240, SapurV1A.0408s0050, SapurV1A.0012s0100, SapurV1A.0544s0210, SapurV1A.0870s0120, SapurV1A.0020s0270, SapurV1A.1303s0010,
SapurV1A.0340s0180, SapurV1A.0087s0060, SapurV1A.3634s0010, SapurV1A.0846s0070, SapurV1A.0132s0280, SapurV1A.0076s0180, SapurV1A.0159s0020, SapurV1A.0259s0070, SapurV1A.0362s0360, SapurV1A.0806s0240, SapurV1A.0575s0070, SapurV1A.0473s0100, SapurV1A.0022s0450, SapurV1A.0238s0080, SapurV1A.4001s0010, SapurV1A.0171s0420, SapurV1A.0158s0020, SapurV1A.0289s0400, SapurV1A.2479s0010, SapurV1A.0029s0290, SapurV1A.1471s0010, SapurV1A.0616s0060, SapurV1A.0189s0140, SapurV1A.2833s0020, SapurV1A.3385s0020,
SapurV1A.0145s0470, SapurV1A.2871s0030, SapurV1A.0732s0040, SapurV1A.0020s0710, SapurV1A.0001s1580, SapurV1A.0116s0170, SapurV1A.1303s0040, SapurV1A.0673s0120, SapurV1A.0052s0460, SapurV1A.1065s0040, SapurV1A.1100s0060, SapurV1A.1163s0030, SapurV1A.1402s0030, SapurV1A.0990s0030, SapurV1A.0419s0130, SapurV1A.2306s0010, SapurV1A.0281s0220, SapurV1A.0263s0370, SapurV1A.0432s0130, SapurV1A.1092s0020, SapurV1A.0010s0800, SapurV1A.0482s0040, SapurV1A.0035s0820, SapurV1A.1032s0030, SapurV1A.0014s0020,
SapurV1A.0045s0530, SapurV1A.0297s0120, SapurV1A.0076s0140, SapurV1A.0505s0030, SapurV1A.0989s0020, SapurV1A.0525s0050, SapurV1A.0255s0190, SapurV1A.0864s0080, SapurV1A.0289s0030
